Carbohydrate metabolism > oxidative pentose phosphate pathway > oxidative phase
Sequoiadendron giganteum, MapMan bin assignment (PLAZA 5.0)

Identifier: 3.9.1
Parent bin: Carbohydrate metabolism > oxidative pentose phosphate pathway
Child terms with annotated genes: Carbohydrate metabolism > oxidative pentose phosphate pathway > oxidative phase > glucose-6-phosphate dehydrogenase (5); Carbohydrate metabolism > oxidative pentose phosphate pathway > oxidative phase > 6-phosphogluconolactonase (2); Carbohydrate metabolism > oxidative pentose phosphate pathway > oxidative phase > 6-phosphogluconate dehydrogenase (1)

Carbohydrate metabolism > oxidative pentose phosphate pathway > oxidative phase > glucose-6-phosphate dehydrogenase (5):
SEGI_37610 SEGI_01513 SEGI_13470 SEGI_26144 SEGI_03359

Carbohydrate metabolism > oxidative pentose phosphate pathway > oxidative phase > 6-phosphogluconolactonase (2):
SEGI_34817, SEGI_33168

Carbohydrate metabolism > oxidative pentose phosphate pathway > oxidative phase > 6-phosphogluconate dehydrogenase (1):
SEGI_21832
